Lysine degradation - Agromyces marinus
KEGG pathway amau00310
Organism: Agromyces marinus (Prokaryotes > Bacteria > Actinomycetota > Agromyces)
Projected from a reference pathway through KEGG orthologs, so not all of it need apply to this organism.
Only part of this genome's gene assignments is listed here.
Class: Metabolism > Amino acid metabolism

Reactions
  5-Aminopentanoate <=> 5-Oxopentanoate. 5-Aminopentanoate + 2-Oxoglutarate <=> 5-Oxopentanoate + L-Glutamate (R02274, EC 2.6.1.48). Catalysed by 4-aminobutyrate aminotransferase / (S)-3-amino-2-methylpropionate transaminase / 5-aminovalerate transaminase: gabT_1 (DSM26151_04290), gabT_2 (DSM26151_10490).
  5-Oxopentanoate <=> Glutarate. 5-Oxopentanoate + NAD+ + H2O <=> Glutarate + NADH + H+ (R02401, EC 1.2.1.20). Catalysed by succinate-semialdehyde dehydrogenase / glutarate-semialdehyde dehydrogenase: sad_1 (DSM26151_04310), gabD1 (DSM26151_04620), sad_2 (DSM26151_04820), gabD2 (DSM26151_19630).
  Glutaryl-CoA => Crotonoyl-CoA. Glutaryl-CoA + Electron-transferring flavoprotein <=> Crotonoyl-CoA + Reduced electron-transferring flavoprotein + CO2 (R02488, EC 1.3.8.6). Catalysed by glutaryl-CoA dehydrogenase: mmgC_1 (DSM26151_04660), mmgC_2 (DSM26151_09230).
  Acetoacetyl-CoA => Acetyl-CoA. 2 Acetyl-CoA <=> CoA + Acetoacetyl-CoA (R00238, EC 2.3.1.9). Catalysed by acetyl-CoA C-acetyltransferase: DSM26151_10560, thlA (DSM26151_18830).
  Enzyme N6-(dihydrolipoyl)lysine => Enzyme N6-(lipoyl)lysine. Enzyme N6-(dihydrolipoyl)lysine + NAD+ <=> Enzyme N6-(lipoyl)lysine + NADH + H+ (R07618, EC 1.8.1.4). Catalysed by dihydrolipoyl dehydrogenase: DSM26151_14260.
  4-Trimethylammoniobutanal => 4-Trimethylammoniobutanoate. 4-Trimethylammoniobutanal + NAD+ + H2O <=> 4-Trimethylammoniobutanoate + NADH + H+ (R03283, EC 1.2.1.3). Catalysed by aldehyde dehydrogenase (NAD+): aldA (DSM26151_10910).
